spermidine hydroxycinnamic acid conjugates biosynthesis

Organism: Beta vulgaris subsp. vulgaris
Source: SugarbeetCyc enzyme list, placed on PMN pathways by enzyme name (computationally predicted pathway/genome database)

Reaction steps:
1. 3 (E)-4-coumaroyl-CoA + spermidine => 3 H+ + tricoumaroyl spermidine + 3 coenzyme A (EC 2.3.1.M34; RXN-11257)
   enzyme: spermidine:4-coumaroyl-CoA N-acyltransferase, encoded by BV2_034550_MCJW, BV2_034560_CKTQ, BV3_064310_XXHH
2. tricoumaroyl spermidine + 3 reduced two electron carrier + 3 dioxygen => tricaffeoyl spermidine + 3 oxidized electron carrier + 3 H2O (EC 1.14.99; RXN-11260)
   no enzyme is linked to this step in the database
3. 3 (E)-caffeoyl-CoA + spermidine => 3 H+ + 3 coenzyme A + tricaffeoyl spermidine (EC 2.3.1.M34; RXN-11258)
   enzyme: spermidine:caffeoyl-CoA N-acyltransferase, encoded by BV2_034550_MCJW, BV2_034560_CKTQ, BV3_064310_XXHH
4. 3 S-adenosyl-L-methionine + tricaffeoyl spermidine => 3 H+ + triferuloyl spermidine + 3 S-adenosyl-L-homocysteine (EC 2.1.1; RXN-11261)
   no enzyme is linked to this step in the database
   follows step 2
5. 3 feruloyl-CoA + spermidine => 3 H+ + 3 coenzyme A + triferuloyl spermidine (EC 2.3.1.M34; RXN-11259)
   enzyme: spermidine:feruloyl-CoA N-acyltransferase, encoded by BV2_034550_MCJW, BV2_034560_CKTQ, BV3_064310_XXHH
6. triferuloyl spermidine + 3 dioxygen + 3 reduced two electron carrier => trihydroxyferuloyl spermidine + 3 H2O + 3 oxidized electron carrier (EC 1.14.99; RXN-11262)
   no enzyme is linked to this step in the database
   follows step 4
7. S-adenosyl-L-methionine + trihydroxyferuloyl spermidine => H+ + dihydroxyferuloyl-sinapoyl spermidine + S-adenosyl-L-homocysteine (EC 2.1.1; RXN-11263)
   no enzyme is linked to this step in the database

Genes (3): BV2_034550_MCJW, BV2_034560_CKTQ, BV3_064310_XXHH

Identifier: PWY-6442
Synonyms: spermidine phenylpropanoid conjugates biosynthesis; polyamine conjugates biosynthesis
Pathway class: Nitrogen-Containing Secondary Compound Biosynthesis
Evidence in the reference record: experimental
References: PMID 19077165, 19762055

Summary (from the reference record of this pathway):
Polyamine hydroxycinnamic acid conjugates (polyamine phenylpropanoid conjugates) belong to the larger group of hydroxycinnamic acid amides. Polyamine conjugates have been identified in flowers of many plant species. Their exact role has not been proved. They may offer pollen grains protection against environmental stresses such as UV irradiation as well as pathogen attack. The accumulation of polyamine conjugates in pollen has also been associated with fertility. Dihydroxyferuloyl-sinapoyl spermidine is the predominant polyamine conjugate found in Arabidopsis flowers buds [PMID 19077165]. The biosynthetic pathway leading to this spermidine conjugate has only been proposed recently. Biochemical and genetic data demonstrated the involvement of a spermidine hydroxycinnamoyl transferase (SHT), an O-methyltransferase (TSM1), and a cytochrome P450 monooxygenase (CYP98A8). Similar gene expression profiles were found for SHT, TSM1 and CYP98A8.
